Urate degradation in Rhodococcus triatomae

Class: Purine metabolism. Proteins placed by automatic annotation (unreviewed entries).

Sub-pathway: (S)-allantoin from urate
Step 1 of 3: factor independent urate hydroxylase (EC 1.7.3.3). Genes: SAMN05444695_101840 (A0A1G8BEC1)
  urate + O2 + H2O = 5-hydroxyisourate + H2O2 [RHEA:21368]
